Organism: Calamus simplicifolius
Source: MapMan bin assignment (PLAZA 5.0)

Genes assigned to this bin (38):
CALSI_Maker00000026, CALSI_Maker00002824, CALSI_Maker00005279, CALSI_Maker00005284, CALSI_Maker00005694, CALSI_Maker00005695, CALSI_Maker00011258, CALSI_Maker00011909, CALSI_Maker00013152, CALSI_Maker00013266, CALSI_Maker00013477, CALSI_Maker00013480, CALSI_Maker00017823, CALSI_Maker00020057, CALSI_Maker00020942, CALSI_Maker00021068, CALSI_Maker00021377, CALSI_Maker00022914, CALSI_Maker00023761, CALSI_Maker00023766, CALSI_Maker00023771, CALSI_Maker00023778, CALSI_Maker00023783, CALSI_Maker00023786, CALSI_Maker00023806,
CALSI_Maker00032179, CALSI_Maker00034721, CALSI_Maker00037266, CALSI_Maker00037645, CALSI_Maker00039383, CALSI_Maker00039712, CALSI_Maker00040898, CALSI_Maker00040901, CALSI_Maker00042013, CALSI_Maker00044844, CALSI_Maker00045880, CALSI_Maker00048461, CALSI_Maker00049098

MapMan bin: Multi-process regulation > UPR (Unfolded Protein Response) signalling > IRE1-bZIP60 pathway > regulatory mediator (SVB)
Identifier: 27.11.1.3
Parent bin: Multi-process regulation > UPR (Unfolded Protein Response) signalling > IRE1-bZIP60 pathway
